A KEGG organism pathway
Organism: Orbus sturtevantii (Prokaryotes > Bacteria > other Gammaproteobacteria > Orbus)
Projected from a reference pathway through KEGG orthologs, so not all of it need apply to this organism.
Only part of this genome's gene assignments is listed here.

Reactions
  Cyclohexane-1-carboxylate => trans-4-Hydroxycyclohexanecarboxylate. Cyclohexane-1-carboxylate + 2 Reduced ferredoxin + Oxygen + 2 H+ <=> trans-4-Hydroxycyclohexanecarboxylate + 2 Oxidized ferredoxin + H2O (R13327, EC 1.14.15.40). Catalysed by ferredoxin, 2Fe-2S: fdx (RHO12_10705).
  3-Oxoadipyl-CoA => Succinyl-CoA + Acetyl-CoA. Succinyl-CoA + Acetyl-CoA <=> CoA + 3-Oxoadipyl-CoA (R00829, EC 2.3.1.174). Catalysed by 3-oxoadipyl-CoA thiolase: pcaF (RHO12_07850).
  (S)-3-Hydroxybutanoyl-CoA => Acetoacetyl-CoA. (S)-3-Hydroxybutanoyl-CoA + NADP+ <=> Acetoacetyl-CoA + NADPH + H+ (R01976, EC 1.1.1.157). Catalysed by 3-hydroxybutyryl-CoA dehydrogenase: RHO12_07830.

Name of this pathway: Benzoate degradation - Orbus sturtevantii
KEGG pathway osv00362
Class: Metabolism > Xenobiotics biodegradation and metabolism
